# Solute transport > channels > mechanosensitive ion channel (MSL)

Organism: Daucus carota
Source: MapMan bin assignment (PLAZA 5.0)

Genes assigned to this bin (20):
- DCAR_004384
- DCAR_022826
- DCAR_009518
- DCAR_008625
- DCAR_020021
- DCAR_006271
- DCAR_010498
- DCAR_000820
- DCAR_013897
- DCAR_022179
- DCAR_011664
- DCAR_003447
- DCAR_009515
- DCAR_009517
- DCAR_003714
- DCAR_022944
- DCAR_023867
- DCAR_022419
- DCAR_016743
- DCAR_009516

Identifier: 24.3.5
Parent bin: Solute transport > channels
